Organism: Nitrobacter vulgaris. Proteins placed by automatic annotation (unreviewed entries).

Sub-pathway: pyridoxal 5'-phosphate from pyridoxine 5'-phosphate
Step 1 of 1: pyridoxal 5'-phosphate synthase (EC 1.4.3.5). Genes: pdxH (B2M20_03845, A0A1V4I1I2)
  pyridoxine 5'-phosphate + O2 = pyridoxal 5'-phosphate + H2O2 [RHEA:15149]
  pyridoxamine 5'-phosphate + O2 + H2O = pyridoxal 5'-phosphate + H2O2 + NH4(+) [RHEA:15817]

Pathway: pyridoxal 5'-phosphate salvage (cofactor metabolism) in Nitrobacter vulgaris.
